Klebsiella_quasipneumoniae_IF1SW_P3 (RamanLab/Metabolic-Modelling-of-the-ISS-Microbiome): Exchange and demand reactions
Organism: Klebsiella quasipneumoniae
76 reactions.

Boundary reactions, cytosol, enters the system: DNA replication; Protein biosynthesis; RNA transcription.

Boundary reactions, extracellular space, both ways: Agmatine; Mg; ddca; Cu2+; O2; L-Leucine; L-alanylglycine; L-Serine; Sulfate; L-Lysine; S-Adenosyl-L-methionine; Phosphate; meso-2,6-Diaminopimelate; Thiamin; H2O; D-Arabinose; Mn2+; dGTP; L-Histidine; Lanosterol; H+; Ala-Gln; Sucrose; D-fructose-6-phosphate; ocdca; fe3; Myristic acid; Riboflavin; Oxidized glutathione; Glycerol-3-phosphate; L-Valine; CO2; Folate; Spermidine; Co2+; Deoxyguanosine; CMP; L-Asparagine; CoA; GTP; Nitrite; Maltoheptaose; Gly-Gln; L-Arginine; K+; N-Acetyl-D-glucosamine; Urea; L-Tryptophan; Menaquinone 7; L-Isoleucine; D-Alanine; Niacin; Aminoethanol; D-Glutamate; PPi; N-Acetyl-D-mannosamine; N2; L-Phenylalanine; Zn2+; met-L-ala-L; Cobinamide; TTP; Ca2+; NADP; L-Aspartate; Cl-; L-Tyrosine; Heme; Deoxycytidine; H2; Allantoate; L-Threonine.

Boundary reactions, cytosol, leaves the system: Biomass.